Organism: Rattus norvegicus

Ligands in cell-cell communication lists:
Igfbp3 (Insulin-like growth factor-binding protein 3): listed by ConnectomeDB2025; inferred from the human pair; PMID 20353938

Receptor: Tmem219